Organism: Triticum turgidum
Source: MapMan bin assignment (PLAZA 5.0)

Genes assigned to this bin (2):
- TRITD3Av1G195250
- TRITD3Bv1G177410

MapMan bin: RNA biosynthesis > organelle machinery > RNA polymerase activities > plastid-encoded RNA polymerase (PEP) complex > essential co-factor components > component PAP5/TAC12
Identifier: 15.6.1.2.2.5
Parent bin: RNA biosynthesis > organelle machinery > RNA polymerase activities > plastid-encoded RNA polymerase (PEP) complex > essential co-factor components
